# Folate transport and metabolism - Aliarcobacter faecis
KEGG pathway afc04981
Organism: Aliarcobacter faecis (Prokaryotes > Bacteria > Campylobacterota > Aliarcobacter)
Derived from the reference map by orthology, which does not show that the pathway is active here.
Class: Organismal Systems > Digestive system

[Genes]
- fau (AFAEC_1416): 5-formyltetrahydrofolate cycloligase [K01934; EC 6.3.3.2]
- glyA2 (AFAEC_0891): serine hydroxymethyltransferase [K00600; EC 2.1.2.1]
- glyA1 (AFAEC_1557): serine hydroxymethyltransferase [K00600; EC 2.1.2.1]
- metH (AFAEC_2181): cobalamin-dependent methionine synthase [K00548; EC 2.1.1.13]
